EMBL GEMs Ectothiorhodosinus mongolicus M9: Pyruvate metabolism
Organism: Ectothiorhodosinus mongolicus M9
4 reactions and 3 genes.
The model file names no subsystems; reactions are grouped by the subsystem or pathway that their identifiers have in BiGG, VMH, KEGG or MetaCyc, so a group may be only a fragment of its pathway.

reaction | equation | compartment | EC | gene rule | PMID
ACS: Acetyl-CoA synthetase | Acetate + ATP + CoA => Acetyl-CoA + AMP + Diphosphate | cytosol | 6.2.1.1 | WP_076754587.1 | -
LacR: Lactate racemase | L-Lactate <=> D-Lactate | cytosol | 5.1.2.1 | - | -
ALCD2ir: Alcohol dehydrogenase  reverse rxn  acetaldehyde   ethanol | Acetaldehyde + H+ + NADH => Ethanol + NAD+ | cytosol | 1.1.1.71 | WP_076754426.1 or WP_076756270.1 | -
ALCD2x: Alcohol dehydrogenase (ethanol) | Ethanol + NAD+ <=> Acetaldehyde + H+ + NADH | cytosol | 1.1.1.71 | WP_076754426.1 or WP_076756270.1 | -

Genes: WP_076754587.1, WP_076754426.1, WP_076756270.1